PpGpp biosynthesis in Nitrosococcus wardiae

Class: Purine metabolism. Proteins placed by automatic annotation (unreviewed entries).

Sub-pathway: ppGpp from GDP
Step 1 of 1: guanosine-3',5'-bis(diphosphate) 3'-diphosphatase (EC 3.1.7.2). Genes: spoT (E3U44_00520, A0A4P7BVP1)
  guanosine 3',5'-bis(diphosphate) + H2O = GDP + diphosphate + H(+) [RHEA:14253]
